DTDP-L-rhamnose biosynthesis in Rickettsia philipii str. 364D

Class: Carbohydrate biosynthesis. Proteins placed by automatic annotation (unreviewed entries).

Member: dTDP-4-dehydrorhamnose reductase (EC 1.1.1.133). Genes: RSA_02530 (H6PT92)
  dTDP-beta-L-rhamnose + NADP(+) = dTDP-4-dehydro-beta-L-rhamnose + NADPH + H(+) [RHEA:21796]
